Cellular respiration > tricarboxylic acid cycle > citrate synthase
Lotus japonicus, MapMan bin assignment (PLAZA 5.0)

Identifier: 2.3.1
Parent bin: Cellular respiration > tricarboxylic acid cycle

Genes assigned to this bin (1):
- Lj3g0024225
